Adenosylcobalamin biosynthesis in Rhodopirellula baltica SH 1

Class: Cofactor biosynthesis. Proteins placed by automatic annotation (unreviewed entries).

Sub-pathway: adenosylcobalamin from cob(II)yrinate a,c-diamide
Step 2 of 7: corrinoid adenosyltransferase (EC 2.5.1.17). Genes: RB2976 (Q7UUZ0)
  2 cob(II)yrinate a,c diamide + reduced [electron-transfer flavoprotein] + 2 ATP = 2 adenosylcob(III)yrinate a,c-diamide + 2 triphosphate + oxidized [electron-transfer flavoprotein] + 3 H(+) [RHEA:11528]
  2 cob(II)alamin + reduced [electron-transfer flavoprotein] + 2 ATP = 2 adenosylcob(III)alamin + 2 triphosphate + oxidized [electron-transfer flavoprotein] + 3 H(+) [RHEA:28671]
